Pathway: Fatty acid biosynthesis - Desulfurococcus amylolyticus 1221n
KEGG pathway dka00061
Organism: Desulfurococcus amylolyticus 1221n (Prokaryotes > Archaea > Thermoproteota > Desulfurococcus)
The steps and any description are KEGG's general ones. This genome's genes are matched to them by orthology.
Class: Metabolism > Lipid metabolism

Reactions:
  Acetoacetyl-[acp] <=> (3R)-3-Hydroxybutanoyl-[acyl-carrier protein]. (3R)-3-Hydroxybutanoyl-[acyl-carrier protein] + NADP+ <=> Acetoacetyl-[acp] + NADPH + H+ (R04533, EC 1.1.1.100). Catalysed by 3-oxoacyl-[acyl-carrier protein] reductase: DKAM_1094, DKAM_1401.
  3-Oxohexanoyl-[acp] <=> (3R)-3-Hydroxyhexanoyl-[acyl-carrier protein]. (3R)-3-Hydroxyhexanoyl-[acyl-carrier protein] + NADP+ <=> 3-Oxohexanoyl-[acp] + NADPH + H+ (R04953, EC 1.1.1.100). Catalysed by 3-oxoacyl-[acyl-carrier protein] reductase: DKAM_1094, DKAM_1401.
  3-Oxooctanoyl-[acp] <=> (3R)-3-Hydroxyoctanoyl-[acyl-carrier protein]. (3R)-3-Hydroxyoctanoyl-[acyl-carrier protein] + NADP+ <=> 3-Oxooctanoyl-[acp] + NADPH + H+ (R04536, EC 1.1.1.100). Catalysed by 3-oxoacyl-[acyl-carrier protein] reductase: DKAM_1094, DKAM_1401.
  3-Oxodecanoyl-[acp] <=> (3R)-3-Hydroxydecanoyl-[acyl-carrier protein]. (3R)-3-Hydroxydecanoyl-[acyl-carrier protein] + NADP+ <=> 3-Oxodecanoyl-[acp] + NADPH (R04534, EC 1.1.1.100). Catalysed by 3-oxoacyl-[acyl-carrier protein] reductase: DKAM_1094, DKAM_1401.
  3-Oxododecanoyl-[acp] <=> (3R)-3-Hydroxydodecanoyl-[acyl-carrier protein]. (3R)-3-Hydroxydodecanoyl-[acyl-carrier protein] + NADP+ <=> 3-Oxododecanoyl-[acp] + NADPH + H+ (R04964, EC 1.1.1.100). Catalysed by 3-oxoacyl-[acyl-carrier protein] reductase: DKAM_1094, DKAM_1401.
  3-Oxotetradecanoyl-[acp] <=> (3R)-3-Hydroxytetradecanoyl-[acyl-carrier protein]. (3R)-3-Hydroxytetradecanoyl-[acyl-carrier protein] + NADP+ <=> 3-Oxotetradecanoyl-[acp] + NADPH + H+ (R04566, EC 1.1.1.100). Catalysed by 3-oxoacyl-[acyl-carrier protein] reductase: DKAM_1094, DKAM_1401.
  3-Oxohexadecanoyl-[acp] <=> (3R)-3-Hydroxypalmitoyl-[acyl-carrier protein]. (3R)-3-Hydroxypalmitoyl-[acyl-carrier protein] + NADP+ <=> 3-Oxohexadecanoyl-[acp] + NADPH + H+ (R04543, EC 1.1.1.100). Catalysed by 3-oxoacyl-[acyl-carrier protein] reductase: DKAM_1094, DKAM_1401.
  3-Oxoacyl-[acyl-carrier protein] <=> (3R)-3-Hydroxyacyl-[acyl-carrier protein]. (3R)-3-Hydroxyacyl-[acyl-carrier protein] + NADP+ <=> 3-Oxoacyl-[acyl-carrier protein] + NADPH + H+ (R02767, EC 1.1.1.100). Catalysed by 3-oxoacyl-[acyl-carrier protein] reductase: DKAM_1094, DKAM_1401.
  3-Oxostearoyl-[acp] <=> (3R)-3-Hydroxyoctadecanoyl-[acyl-carrier protein]. 3-Oxostearoyl-[acp] + NADPH + H+ <=> (3R)-3-Hydroxyoctadecanoyl-[acyl-carrier protein] + NADP+ (R07763, EC 1.1.1.100). Catalysed by 3-oxoacyl-[acyl-carrier protein] reductase: DKAM_1094, DKAM_1401.
